UMP biosynthesis via de novo pathway in Metarhizium rileyi

Class: Pyrimidine metabolism. Proteins placed by automatic annotation (unreviewed entries).

Sub-pathway: (S)-dihydroorotate from bicarbonate
Step 2 of 3: aspartate carbamoyltransferase (EC 2.1.3.2). Genes: NOR_07732 (A0A166XKX5)
  carbamoyl phosphate + L-aspartate = N-carbamoyl-L-aspartate + phosphate + H(+) [RHEA:20013]
Step 2 of 3: aspartate carbamoyltransferase (EC 2.1.3.2); carbamoyl-phosphate synthase (glutamine-hydrolyzing) (EC 6.3.5.5); carbamoyl-phosphate synthase (ammonia) (EC 6.3.4.16); glutaminase (EC 3.5.1.2). Genes: NOR_02292 (A0A167HDU9)
  carbamoyl phosphate + L-aspartate = N-carbamoyl-L-aspartate + phosphate + H(+) [RHEA:20013]
  hydrogencarbonate + L-glutamine + 2 ATP + H2O = carbamoyl phosphate + L-glutamate + 2 ADP + phosphate + 2 H(+) [RHEA:18633]
  hydrogencarbonate + NH4(+) + 2 ATP = carbamoyl phosphate + 2 ADP + phosphate + 2 H(+) [RHEA:18029]
  L-glutamine + H2O = L-glutamate + NH4(+) [RHEA:15889]

Sub-pathway: orotate from (S)-dihydroorotate (quinone route)
Step 1 of 1: dihydroorotate dehydrogenase (quinone) (EC 1.3.5.2). Genes: NOR_01725 (A0A167HYM9)
  (S)-dihydroorotate + a quinone = orotate + a quinol [RHEA:30187]

Sub-pathway: UMP from orotate
Step 1 of 2: orotate phosphoribosyltransferase (EC 2.4.2.10). Genes: NOR_02220 (A0A162LZS2)
  orotidine 5'-phosphate + diphosphate = orotate + 5-phospho-alpha-D-ribose 1-diphosphate [RHEA:10380]

Not placed at a step:
Other members. Genes: NOR_01084 (A0A162KG40), NOR_07864 (A0A166XCX7)
